L-isoleucine biosynthesis in Noviherbaspirillum denitrificans

Class: Amino-acid biosynthesis. Proteins placed by automatic annotation (unreviewed entries).

Sub-pathway: 2-oxobutanoate from L-threonine
Step 1 of 1: threonine ammonia-lyase (EC 4.3.1.19). Genes: ilvA (AYR66_26730, A0A254TJ06)
  L-threonine = 2-oxobutanoate + NH4(+) [RHEA:22108]

Sub-pathway: L-isoleucine from 2-oxobutanoate
Step 1 of 4: acetolactate synthase (EC 2.2.1.6). Genes: AYR66_00240 (A0A254TB74), AYR66_00245 (A0A254TDA7)
  2 pyruvate + H(+) = (2S)-2-acetolactate + CO2 [RHEA:25249]
Step 2 of 4: ketol-acid reductoisomerase (NADP(+)) (EC 1.1.1.86); ketol-acid reductoisomerase [NAD(P)(+)] (EC 1.1.1.383). Genes: ilvC (AYR66_00235, A0A254T789)
  (2R)-2,3-dihydroxy-3-methylbutanoate + NADP(+) = (2S)-2-acetolactate + NADPH + H(+) [RHEA:22068]
  (2R,3R)-2,3-dihydroxy-3-methylpentanoate + NADP(+) = (S)-2-ethyl-2-hydroxy-3-oxobutanoate + NADPH + H(+) [RHEA:13493]
Step 3 of 4: dihydroxy-acid dehydratase (EC 4.2.1.9). Genes: ilvD (AYR66_27065, A0A254TK81)
  (2R)-2,3-dihydroxy-3-methylbutanoate = 3-methyl-2-oxobutanoate + H2O [RHEA:24809]
  (2R,3R)-2,3-dihydroxy-3-methylpentanoate = (S)-3-methyl-2-oxopentanoate + H2O [RHEA:27694]
Step 4 of 4: branched-chain-amino-acid transaminase (EC 2.6.1.42). Genes: ilvE (AYR66_26965, A0A254TMN0)
  L-leucine + 2-oxoglutarate = 4-methyl-2-oxopentanoate + L-glutamate [RHEA:18321]
  L-isoleucine + 2-oxoglutarate = (S)-3-methyl-2-oxopentanoate + L-glutamate [RHEA:24801]
  L-valine + 2-oxoglutarate = 3-methyl-2-oxobutanoate + L-glutamate [RHEA:24813]
